Ubiquinone and other terpenoid-quinone biosynthesis in Prevotella buccalis DNF00985
Subsystem of AGORA2 Prevotella buccalis DNF00985, a genome-scale metabolic model of Prevotella buccalis DNF00985, version 2.01. It holds 17 reactions and 5 genes.
Reactions are grouped by the subsystem they have in other AGORA2 strains.

1. Hydroxybenzoate octaprenyltransferase, EC 2.5.1.39
   4-hydroxybenzoate + all-trans-Octaprenyl diphosphate => 3-Octaprenyl-4-hydroxybenzoate + Diphosphate  (cytoplasm)

2. Octaprenyl-hydroxybenzoate decarboxylase, EC 4.1.1.-
   3-Octaprenyl-4-hydroxybenzoate + proton => 2-Octaprenylphenol + Carbon dioxide  (cytoplasm)

3. 2-Octaprenylphenol hydroxylase (anaerobic)
   2-Octaprenylphenol + 2 ATP + 3 Water + Nicotinamide adenine dinucleotide => 2-Octaprenyl-6-hydroxyphenol + 2 ADP + 3 proton + Nicotinamide adenine dinucleotide - reduced + 2 hydrogenphosphate  (cytoplasm)

4. 2-octaprenyl-6-hydroxyphenol methylase, EC 2.1.1.222, 2.1.1.64
   2-Octaprenyl-6-hydroxyphenol + S-Adenosyl-L-methionine => 2-Octaprenyl-6-methoxyphenol + S-Adenosyl-L-homocysteine + proton  (cytoplasm)

5. 2-octaprenyl-6-methoxyphenol hydroxylase (anaerobic), EC 1.14.13.-
   2-Octaprenyl-6-methoxyphenol + 2 ATP + 3 Water + Nicotinamide adenine dinucleotide => 2-Octaprenyl-6-methoxy-1,4-benzoquinol + 2 ADP + 3 proton + Nicotinamide adenine dinucleotide - reduced + 2 hydrogenphosphate  (cytoplasm)

6. 2-Octaprenyl-6-methoxy-benzoquinol methylase, EC 2.1.1.201
   2-Octaprenyl-6-methoxy-1,4-benzoquinol + S-Adenosyl-L-methionine => 2-Octaprenyl-3-methyl-6-methoxy- 1,4-benzoquinol + S-Adenosyl-L-homocysteine + proton  (cytoplasm)

7. 2-Octaprenyl-3-methyl-6-methoxy-1,4-benzoquinol hydroxylase (anaerobic), EC 1.14.13.-
   2-Octaprenyl-3-methyl-6-methoxy- 1,4-benzoquinol + 2 ATP + 3 Water + Nicotinamide adenine dinucleotide => 2-Octaprenyl-3-methyl-5-hydroxy-6-methoxy-1,4-benzoquinol + 2 ADP + 3 proton + Nicotinamide adenine dinucleotide - reduced + 2 hydrogenphosphate  (cytoplasm)

8. 3-Dimethylubiquinonol 3-methyltransferase, EC 2.1.1.64
   2-Octaprenyl-3-methyl-5-hydroxy-6-methoxy-1,4-benzoquinol + S-Adenosyl-L-methionine => S-Adenosyl-L-homocysteine + proton + Ubiquinol-8  (cytoplasm)

9. isochorismate synthase, EC 5.4.99.6
   chorismate <=> Isochorismate  (cytoplasm)
   Genes: HMPREF2140_RS00380 or HMPREF2140_RS00380

10. 2 succinyl 6 hydroxy 2 4 cyclohexadiene 1 carboxylate synthase, EC 4.2.99.20, 2.2.1.9
   2-Oxoglutarate + proton + Isochorismate <=> 2-Succinyl-6-hydroxy-2,4-cyclohexadiene-1-carboxylate + Carbon dioxide + Pyruvate  (cytoplasm)

11. O-succinylbenzoate-CoA synthase, EC 4.2.1.-
   2-Succinyl-6-hydroxy-2,4-cyclohexadiene-1-carboxylate => Water + o-Succinylbenzoate  (cytoplasm)
   Genes: HMPREF2140_RS00395

12. o-succinylbenzoate-CoA ligase, EC 6.2.1.26
   ATP + Coenzyme A + o-Succinylbenzoate => AMP + Diphosphate + O-Succinylbenzoyl-CoA  (cytoplasm)
   Genes: HMPREF2140_RS00400

13. 1,4-dihydroxy-2-naphthoyl-CoA synthase
   proton + O-Succinylbenzoyl-CoA => 1,4-Dihydroxy-2-naphthoyl-CoA + Water  (cytoplasm)
   Genes: HMPREF2140_RS00390

14. naphthoate synthase, EC 4.1.3.36
   O-Succinylbenzoyl-CoA => Coenzyme A + 1,4-Dihydroxy-2-naphthoate  (cytoplasm)
   Genes: HMPREF2140_RS00390

15. 1,4-dihydroxy-2-naphthoate octaprenyltransferase, EC 2.5.1.74
   1,4-Dihydroxy-2-naphthoate + proton + all-trans-Octaprenyl diphosphate => 2-Demethylmenaquinol 8 + Carbon dioxide + Diphosphate  (cytoplasm)

16. S-adenosylmethione:2-demthylmenaquinole methyltransferase (menaquinone 8), EC 2.1.1.163
   2-Demethylmenaquinol 8 + S-Adenosyl-L-methionine => S-Adenosyl-L-homocysteine + proton + Menaquinol 8  (cytoplasm)

17. 2-succinyl-5-enolpyruvyl-6-hydroxy-3-cyclohexene-1-carboxylic-acid synthase, EC 2.2.1.9
   2-Oxoglutarate + proton + Isochorismate => 2-Succinyl-5-enolpyruvyl-6-hydroxy-3-cyclohexene-1-carboxylate + Carbon dioxide  (cytoplasm)
   Genes: HMPREF2140_RS00385